1,6-anhydro-N-acetylmuramate degradation in Woeseia oceani

Class: Amino-sugar metabolism. Proteins placed by automatic annotation (unreviewed entries).

Member: anhydro-N-acetylmuramic acid kinase (EC 2.7.1.170). Genes: anmK (BA177_03425, A0A193LD74)
  1,6-anhydro-N-acetyl-beta-muramate + ATP + H2O = N-acetyl-D-muramate 6-phosphate + ADP + H(+) [RHEA:24952]
Member: N-acetylmuramic acid 6-phosphate etherase (EC 4.2.1.126). Genes: murQ (BA177_01825, A0A193LCC8)
  N-acetyl-D-muramate 6-phosphate + H2O = N-acetyl-D-glucosamine 6-phosphate + (R)-lactate [RHEA:26410]
